Citrate cycle (TCA cycle) in Gleimia hominis
Subsystem of 595468.4 (emmamglass/ProbioticsAndWomensHealth), a genome-scale metabolic model of Gleimia hominis. It holds 12 reactions and 13 genes.
The model file names no subsystems; reactions are grouped by the subsystem or pathway that their identifiers have in BiGG, VMH, KEGG or MetaCyc, so a group may be only a fragment of its pathway.
Gene identifiers with a prefix, such as pfr:PFREUD_16300, appear to be sequence matches in KEGG and can belong to other species.

- L-Malate <=> H2O + Fumarate in the cytosol. Fumarate Hydratase (EC 4.2.1.2), encoded by pfr:PFREUD_16300 or ccv:CCV52592_0433.
- Succinate + Q <=> QH2 + Fumarate in the cytosol. Complex_II (EC 1.3.5.1), encoded by soo:FBF35_08490 or amy:ADJ76_00580 or soo:FBF35_08485.
- NAD + L-Malate <=> NADH + Oxaloacetate + H+ in the cytosol. Malate Dehydrogenase (Nad) (EC 1.1.1.299, 1.1.1.37), encoded by avu:BK816_06670.
- H2O + Acetyl-CoA + Oxaloacetate => CoA + H+ + Citrate in the cytosol. Citrate Synthase (EC 2.3.3.1, 2.3.3.16, 2.3.3.3), encoded by gez:FE251_02715.
- Citrate <=> H2O + cis-Aconitate in the cytosol. Aconitate Hydratase (EC 4.2.1.3, 4.2.1.4), encoded by flh:EJ997_02575.
- cis-Aconitate + H2O <=> Isocitrate in the cytosol. Aconitate Hydratase, Cytoplasmic, Putative / Citrate Hydro-Lyase/Aconitase, Putative (EC 4.2.1.3), encoded by flh:EJ997_02575.
- NADP + Isocitrate <=> NADPH + H+ + Oxalosuccinate in the cytosol. Isocitrate:Nadp+ Oxidoreductase (EC 1.1.1.42), encoded by cez:CBP52_08855.
- Oxalosuccinate + H+ => CO2 + 2-Oxoglutarate in the cytosol. IDH (ambiguous) (EC 1.1.1.42, 4.1.1.-), encoded by cez:CBP52_08855.
- 2-Oxoglutarate + TPP + H+ => 3-Carboxy-1-hydroxypropyl-ThPP + CO2 in the cytosol. 2-Oxoglutarate Dehydrogenase E1 Component, Putative / Oxoglutarate Decarboxylase, Putative / Alpha-Ketoglutaric Dehydrogenase, Putative (EC 1.2.4.2), encoded by soo:FBF35_03310.
- Enzyme N6-(lipoyl)lysine + 3-Carboxy-1-hydroxypropyl-ThPP <=> S-Succinyldihydrolipoamide-E + TPP in the cytosol. 2-oxoglutarate dehydrogenase E1 component, putative / oxoglutarate decarboxylase, putative / alpha-ketoglutaric dehydrogenase, putative (EC 1.2.4.2), encoded by soo:FBF35_03310.
- Dihydrolipoamide-E + Succinyl-CoA <=> S-Succinyldihydrolipoamide-E + CoA in the cytosol. 2-oxoacid dehydrogenase family protein (EC 2.3.1.61), encoded by soo:FBF35_05060.
- ATP + CoA + Succinate <=> ADP + Phosphate + Succinyl-CoA in the cytosol. Succinate Thiokinase (EC 6.2.1.5), encoded by ard:AXF14_00930 or mik:FOE78_06635.